Clusters of the STRING functional association network
Organism: Malus domestica

tRNA 3-trailer cleavage, endonucleolytic, and DNA catabolic process, endonucleolytic: DVH24_031477, DVH24_018909, DVH24_029845, DVH24_023828, DVH24_006061, DVH24_020523, DVH24_024571, DVH24_008836, DVH24_035840, DVH24_001115, DVH24_004115, DVH24_022742, DVH24_026500
tRNA 3-trailer cleavage, endonucleolytic, and DNA catabolic process, endonucleolytic: DVH24_031477, DVH24_023828, DVH24_035840, DVH24_001115, DVH24_004115, DVH24_022742
Mixed, incl. Glucose-6-phosphate 1-epimerase, and GDP-mannose 4,6 dehydratase: CIPK24, DVH24_037314, DVH24_002150, DVH24_027283, DVH24_008185, DVH24_021680, DVH24_022874
RNA helicase UPF1, 1B domain, and UPF3 domain: DVH24_015535, DVH24_016553, DVH24_033118, DVH24_035778, DVH24_023219
Glucose-6-phosphate 1-epimerase, and Phloem protein 2: DVH24_036544, DVH24_014312, DVH24_015147, DVH24_025814, DVH24_009796
Mixed, incl. Chitinase class I, and CAP domain: DVH24_007117, DVH24_025421, DVH24_012093, DVH24_029777, DVH24_029947, DVH24_030147, DVH24_029801, DVH24_016839, DVH24_013067, DVH24_030053, DVH24_029948, DVH24_039266, DVH24_039835, DVH24_034147, DVH24_041079, DVH24_041311, DVH24_036780, DVH24_003747, DVH24_005885, DVH24_013090, DVH24_032827, DVH24_034446, DVH24_021846, DVH24_028831, DVH24_042144, DVH24_035155, DVH24_008297, DVH24_024677, DVH24_008384, DVH24_009882, DVH24_035859, DVH24_021712, DVH24_000913, DVH24_011228, DVH24_010806, DVH24_000920, DVH24_000892, DVH24_021625, DVH24_001082, DVH24_001092, DVH24_001242, DVH24_030259, DVH24_000908, DVH24_015346, DVH24_001599, DVH24_002673, DVH24_003031, DVH24_017750, DVH24_018409, DVH24_026399, DVH24_030255, DVH24_030254, DOF4
Mixed, incl. Chitinase class I, and CAP domain: DVH24_007117, DVH24_012093, DVH24_029777, DVH24_029947, DVH24_029801, DVH24_016839, DVH24_013067, DVH24_029948, DVH24_039266, DVH24_039835, DVH24_034147, DVH24_041079, DVH24_041311, DVH24_036780, DVH24_013090, DVH24_032827, DVH24_034446, DVH24_021846, DVH24_028831, DVH24_009882, DVH24_035859, DVH24_000913, DVH24_010806, DVH24_000920, DVH24_000892, DVH24_001082, DVH24_001092, DVH24_001242, DVH24_030259, DVH24_015346, DVH24_001599, DVH24_002673, DVH24_003031, DVH24_017750, DVH24_018409, DVH24_026399, DVH24_030255, DVH24_030254
Mixed, incl. Chitinase class I, and Pat1-like: DVH24_007117, DVH24_029777, DVH24_029948, DVH24_039835, DVH24_034147, DVH24_041079, DVH24_041311, DVH24_036780, DVH24_021846, DVH24_028831, DVH24_000913, DVH24_010806, DVH24_000920, DVH24_000892, DVH24_001082, DVH24_001092, DVH24_001242, DVH24_030259, DVH24_015346, DVH24_001599, DVH24_003031, DVH24_018409, DVH24_026399, DVH24_030255, DVH24_030254
Chitinase class I, and Barwin family: DVH24_029777, DVH24_029948, DVH24_034147, DVH24_041311, DVH24_036780, DVH24_028831, DVH24_000913, DVH24_000920, DVH24_000892, DVH24_001082, DVH24_001092, DVH24_001242, DVH24_030259, DVH24_015346, DVH24_001599, DVH24_003031, DVH24_018409, DVH24_026399, DVH24_030255, DVH24_030254
Mixed, incl. Barwin family, and Chitinase class I: DVH24_029777, DVH24_036780, DVH24_028831, DVH24_001242, DVH24_030259, DVH24_015346, DVH24_001599, DVH24_018409, DVH24_026399, DVH24_030255
Mixed, incl. Barwin family, and Chitin-binding: DVH24_029777, DVH24_001242, DVH24_030259, DVH24_015346, DVH24_018409
Chitinase class I, and Uroporphyrinogen decarboxylase HemE: DVH24_029948, DVH24_034147, DVH24_041311, DVH24_000913, DVH24_000920, DVH24_000892, DVH24_001082, DVH24_001092, DVH24_003031, DVH24_030254
Glycoside hydrolase, family 19: DVH24_041311, DVH24_000913, DVH24_000920, DVH24_001092, DVH24_030254
Pat1-like, and MICRORCHIDIA ATPase family: DVH24_007117, DVH24_039835, DVH24_041079, DVH24_021846, DVH24_010806
Mixed, incl. CAP domain, and TspO/MBR family: DVH24_012093, DVH24_029947, DVH24_029801, DVH24_016839, DVH24_013067, DVH24_032827, DVH24_034446, DVH24_009882, DVH24_002673, DVH24_017750
Mixed, incl. TspO/MBR family, and Ribosomal protein L7/L12, oligomerisation: DVH24_029801, DVH24_013067, DVH24_034446, DVH24_009882, DVH24_002673
Mixed, incl. TPR repeat-containing thioredoxin TTL1-4, and UAA transporter family: DVH24_012093, DVH24_029947, DVH24_016839, DVH24_032827, DVH24_017750
Mixed, incl. Glycoside hydrolase, family 19, and Transcription factor, TCP: DVH24_025421, DVH24_030053, DVH24_003747, DVH24_005885, DVH24_042144, DVH24_035155, DVH24_008384, DVH24_021712, DVH24_011228, DVH24_021625, DVH24_000908
Mixed, incl. Sinapyl alcohol dehydrogenase activity, and Transcription factor, TCP: DVH24_030053, DVH24_005885, DVH24_035155, DVH24_008384, DVH24_021712
Mixed, incl. Bet v I/Major latex protein, and Chitinase activity: DVH24_030959, DVH24_030963, DVH24_007552, DVH24_007545, DVH24_030676, DVH24_007548, DVH24_025447, DVH24_012924, DVH24_025448, DVH24_025442, DVH24_029451, DVH24_012925, DVH24_041337, DVH24_001671, DVH24_002269, DVH24_041201, DVH24_003408, DVH24_003397, DVH24_022096, DVH24_035544, DVH24_020193, DVH24_001080, DVH24_001087, DVH24_022470, DVH24_026078, DVH24_022468, CHTMA, MALD1
Bet v I/Major latex protein, and Chitinase activity: DVH24_030959, DVH24_030963, DVH24_007552, DVH24_007545, DVH24_007548, DVH24_025447, DVH24_012924, DVH24_025448, DVH24_025442, DVH24_029451, DVH24_012925, DVH24_041337, DVH24_003408, DVH24_003397, DVH24_020193, DVH24_001080, DVH24_001087, DVH24_022470, DVH24_022468, CHTMA
Mixed, incl. Bet v I type allergen, and Chitin-binding: DVH24_025447, DVH24_025448, DVH24_025442, DVH24_041337, DVH24_003408, DVH24_003397, DVH24_001080, DVH24_001087, DVH24_022470, DVH24_022468, CHTMA
Mixed, incl. Chitin-binding, and Chitinase Cts1-like: DVH24_025447, DVH24_041337, DVH24_003408, DVH24_001087, DVH24_022468
Pathogenesis-related protein Bet v I family, and Thaumatin, conserved site: DVH24_030959, DVH24_030963, DVH24_007552, DVH24_007545, DVH24_007548
Mixed, incl. Cytochrome c6, and Bet v I type allergen: DVH24_030676, DVH24_001671, DVH24_022096, DVH24_035544, MALD1
Mixed, incl. Sin3 associated polypeptide p18, and Pinin: DVH24_016436, DVH24_039365, DVH24_039260, DVH24_033256, DVH24_007936, DVH24_024487, DVH24_001304, DVH24_026087, DVH24_022803, DVH24_033887, DVH24_033983
Mixed, incl. O-methyltransferase domain, and D-galactoside/L-rhamnose binding SUEL lectin domain superfamily: DVH24_028317, DVH24_028319, DVH24_007395, DVH24_025536, DVH24_012011, DVH24_021222, DVH24_029598, DVH24_040477, DVH24_002180, DVH24_040560, DVH24_005939, DVH24_041957, DVH24_009320, DVH24_009323, DVH24_017140, DVH24_034604, DVH24_032175, DVH24_035534, DVH24_013686, DVH24_013689, DVH24_016161, DVH24_008944, DVH24_008545, DVH24_008214, DVH24_008544, DVH24_008945, DVH24_011473, DVH24_030386, DVH24_006408, DVH24_038816, DVH24_006699, DVH24_025750, DVH24_005374, DVH24_005384, DVH24_014582, DVH24_025671, DVH24_025678, DVH24_018315, DVH24_025669, DVH24_025679, DVH24_014551, DVH24_014579
Mixed, incl. Wall-associated receptor kinase galacturonan-binding, and Blue light signaling pathway: DVH24_028319, DVH24_007395, DVH24_029598, DVH24_040477, DVH24_002180, DVH24_040560, DVH24_032175, DVH24_035534, DVH24_013686, DVH24_013689, DVH24_008944, DVH24_008545, DVH24_008214, DVH24_008544, DVH24_008945, DVH24_030386, DVH24_006408, DVH24_025750, DVH24_025671, DVH24_025678, DVH24_025669, DVH24_025679
Mixed, incl. Fusaric acid resistance protein-like, and Xenobiotic catabolic process: DVH24_028319, DVH24_007395, DVH24_040477, DVH24_002180, DVH24_032175, DVH24_035534, DVH24_013686, DVH24_008545, DVH24_008214, DVH24_008544, DVH24_025671, DVH24_025678, DVH24_025669
Mixed, incl. Inositol 3-alpha-galactosyltransferase activity, and Aluminium activated malate transporter: DVH24_028319, DVH24_007395, DVH24_040477, DVH24_032175, DVH24_035534, DVH24_008545, DVH24_008544
Acinus, RNA recognition motif, and Sin3 associated polypeptide p18: DVH24_016436, DVH24_039365, DVH24_007936, DVH24_026087, DVH24_033983
Blue light signaling pathway, and Wall-associated receptor kinase galacturonan-binding: DVH24_029598, DVH24_040560, DVH24_013689, DVH24_008944, DVH24_008945, DVH24_030386, DVH24_025750, DVH24_025679
O-methyltransferase domain, and D-galactoside/L-rhamnose binding SUEL lectin domain superfamily: DVH24_028317, DVH24_025536, DVH24_012011, DVH24_021222, DVH24_005939, DVH24_041957, DVH24_009320, DVH24_009323, DVH24_017140, DVH24_034604, DVH24_016161, DVH24_011473, DVH24_038816, DVH24_006699, DVH24_005374, DVH24_005384, DVH24_014582, DVH24_014551, DVH24_014579
Mixed, incl. Strigolactone metabolic process, and D-galactoside/L-rhamnose binding SUEL lectin domain superfamily: DVH24_025536, DVH24_021222, DVH24_041957, DVH24_017140, DVH24_006699, DVH24_014551
O-methyltransferase domain: DVH24_028317, DVH24_009320, DVH24_009323, DVH24_034604, DVH24_005374
Mostly uncharacterized, incl. AtDRB-like, second double-stranded RNA binding domain, plant, and Lipase, GDSL, active site: DVH24_030800, DVH24_031194, DVH24_037451, DVH24_013023, DVH24_012616, DVH24_016621, DVH24_012686, DVH24_021314, DVH24_021313, DVH24_023524, DVH24_040045, DVH24_039912, DVH24_041369, DVH24_041370, DVH24_036096, DVH24_017312, DVH24_028717, DVH24_031570, DVH24_035331, DVH24_035265, DVH24_015986, DVH24_033449, DVH24_008030, DVH24_016049, DVH24_015878, DVH24_008393, DVH24_008392, DVH24_011366, DVH24_006515, DVH24_018086, DVH24_014504
Mostly uncharacterized, incl. AtDRB-like, second double-stranded RNA binding domain, plant, and Lipase, GDSL, active site: DVH24_030800, DVH24_037451, DVH24_013023, DVH24_012616, DVH24_016621, DVH24_012686, DVH24_023524, DVH24_040045, DVH24_039912, DVH24_017312, DVH24_028717, DVH24_031570, DVH24_035331, DVH24_035265, DVH24_015986, DVH24_008030, DVH24_016049, DVH24_015878, DVH24_008393, DVH24_008392, DVH24_011366, DVH24_006515, DVH24_018086
Mostly uncharacterized, incl. Methyltransferase, alpha-helical capping domain, and Ndr family: DVH24_012616, DVH24_016621, DVH24_012686, DVH24_023524, DVH24_040045, DVH24_017312, DVH24_028717, DVH24_035331, DVH24_035265, DVH24_015986, DVH24_008030, DVH24_016049, DVH24_015878, DVH24_011366, DVH24_006515, DVH24_018086
Mostly uncharacterized, incl. MAC/Perforin domain, and Neprosin activation peptide: DVH24_012616, DVH24_016621, DVH24_012686, DVH24_040045, DVH24_035331, DVH24_035265, DVH24_008030, DVH24_016049, DVH24_015878, DVH24_011366, DVH24_006515
Mixed, incl. MAC/Perforin domain, and Neprosin activation peptide: DVH24_012616, DVH24_035331, DVH24_008030, DVH24_015878, DVH24_011366, DVH24_006515
